Organism: Triticum aestivum
Source: MapMan bin assignment (PLAZA 5.0)

Genes assigned to this bin (3):
- LOC123051615 (probable histone-arginine methyltransferase CARM1)
- LOC123187548 (probable histone-arginine methyltransferase CARM1)
- LOC123043753 (probable histone-arginine methyltransferase CARM1)

MapMan bin: Chromatin organisation > post-translational histone modification > histone arginine methylation > histone methylase (PRMT4)
Identifier: 12.3.4.2
Parent bin: Chromatin organisation > post-translational histone modification > histone arginine methylation
